Organism: Rattus norvegicus (translated from human by orthology)
Evidence: text mining, prediction, high-throughput screens or automatic expansion of pathway diagrams; not curated as such by hand

Text-mined or predicted regulation:
- Transcription factors without a cited paper, each regulates transcription of [this gene product]: A0A8I5ZMQ8, A6IHU9, Hnf4a, Zfp263 [PAZAR, DoRothEA confidence D]; Ep300 [ENCODE-distal]

Target: Ptgr1
Identifier: P97584
Protein name: Prostaglandin reductase 1